Organism: Durio zibethinus
Source: MapMan bin assignment (PLAZA 5.0)

Genes assigned to this bin (1):
- Duzib147G0985

MapMan bin: Chromatin organisation > post-translational histone modification > histone lysine methylation > COMPASS histone trimethylation complex > auxiliary component S2Lb
Identifier: 12.3.3.1.4
Parent bin: Chromatin organisation > post-translational histone modification > histone lysine methylation > COMPASS histone trimethylation complex
